Cysteine and methionine metabolism in unclassified Lachnospiraceae (metagenomic species pangenome msp_0758)
Subsystem of Gut microbiome atlas model msp_0758, a genome-scale metabolic model of unclassified Lachnospiraceae (metagenomic species pangenome msp_0758). It holds 32 reactions.
The model file names no subsystems; reactions are grouped by the subsystem or pathway that their identifiers have in BiGG, VMH, KEGG or MetaCyc, so a group may be only a fragment of its pathway.

1. S-Adenosyl-L-homocysteine homocysteinylribohydrolase, EC 3.2.2.9
   H2O + S-Adenosyl-homocysteine ⇌ Adenine + S-Ribosylhomocysteine  (cytosol)

2. 5'-Methylthioadenosine:orthophosphate, EC 2.4.2.28
   Phosphate + H+ + 5-Methylthioadenosine ⇌ Adenine + methylthioribose-1-phosphate  (cytosol)

3. 5-Methylthio-5-deoxy-D-ribose-1-phosphate ketol-isomerase, EC 5.3.1.23
   methylthioribose-1-phosphate ⇌ methylthioribulose-1-phosphate  (cytosol)

4. S-Methyl-5-thio-D-ribulose-1-phosphate hydro-lyase, EC 4.2.1.109
   methylthioribulose-1-phosphate → H2O + 2,3-diketo5-methylthio-1-phosphopentane  (cytosol)

5. 2,3-diketo-5-methylthiopentyl-1-phosphate enolase, EC 3.1.3.77
   2,3-diketo5-methylthio-1-phosphopentane ⇌ H+ + 2-Hydroxy-3-keto-5-methylthiopentenyl-1-phosphate  (cytosol)

6. 2-hydroxy-3-keto-5-methylthiopentenyl-1-phosphate phophatase, EC 3.1.3.77
   H2O + 2-Hydroxy-3-keto-5-methylthiopentenyl-1-phosphate → Phosphate + H+ + 1,2-dihydroxy-3-keto-5-methylthiopentene  (cytosol)

7. 1,2-dihydroxy-5-(methylthio)pent-1-en-3-one:oxygen oxidoreductase, EC 1.13.11.54
   O2 + 1,2-dihydroxy-3-keto-5-methylthiopentene → Formate + H+ + 4-methylthio 2-oxobutyrate  (cytosol)

8. 2-keto-4-methylthiobutyrate transamination, EC 2.6.1.5, 2.6.1.57
   L-Glutamate + 4-methylthio 2-oxobutyrate ⇌ 2-Oxoglutarate + L-Methionine  (cytosol)

9. L-Cysteine:2-oxoglutarate aminotransferase, EC 2.6.1.3, 2.6.1.1
   2-Oxoglutarate + L-Cysteine ⇌ L-Glutamate + Mercaptopyruvate  (cytosol)

10. L-Cysteate:2-oxoglutarate aminotransferase, EC 2.6.1.1
   2-Oxoglutarate + L-Cysteate ⇌ L-Glutamate + 3-Sulfopyruvate  (cytosol)

11. 3-Sulfino-L-alanine:2-oxoglutarate aminotransferase, EC 2.6.1.1
   L-Glutamate + 3-Sulfinopyruvate → 2-Oxoglutarate + 3-Sulfinoalanine  (cytosol)

12. 3-Mercaptolactate:NAD+ oxidoreductase, EC 1.1.1.27
   NADH + H+ + Mercaptopyruvate → NAD + 3-Mercaptolactate  (cytosol)

13. ATP:L-methione S-adenosyltransferase, EC 2.5.1.6
   H2O + ATP + L-Methionine ⇌ Phosphate + PPi + S-Adenosyl-L-methionine  (cytosol)

14. S-Adenosyl-L-methionine carboxy-lyase, EC 4.1.1.50
   S-Adenosyl-L-methionine + H+ → CO2 + S-Adenosylmethioninamine  (cytosol)

15. S-Adenosylmethioninamine:putrescine 3-aminopropyltransferase, EC 2.5.1.16
   Putrescine + S-Adenosylmethioninamine → H+ + 5-Methylthioadenosine + Spermidine  (cytosol)

16. L-Methionine methanethiol-lyase (deaminating), EC 4.4.1.11
   H2O + L-Methionine ⇌ NH3 + 2-Oxobutyrate + MTTL  (cytosol)

17. serine O-acetyltransferase, EC 2.3.1.30
   Acetyl-CoA + L-Serine → CoA + O-Acetyl-L-serine  (cytosol)

18. O3-Acetyl-L-serine acetate-lyase (adding hydrogen sulfide), EC 2.5.1.47, 2.5.1.65, 4.2.99.8
   H2S + O-Acetyl-L-serine → Acetate + H+ + L-Cysteine  (cytosol)

19. O-Acetyl-L-homoserine succinate-lyase (adding cysteine), EC 2.5.1.49, 4.2.99.9
   L-Cysteine + O-Acetyl-L-homoserine ⇌ Acetate + Cystathionine  (cytosol)

20. L-Cysteine L-homocysteine-lyase (deaminating), EC 4.1.99.1, 4.4.1.1, 4.4.1.8
   H2O + L-Cysteine → NH3 + Pyruvate + H2S  (cytosol)

21. L-Cystine Lysteine-lyase (deaminating), EC 4.4.1.1, 4.4.1.8
   H2O + L-Cystine ⇌ NH3 + Pyruvate + Thiocysteine  (cytosol)

22. O-Acetyl-L-homoserine acetate-lyase (adding methanethiol), EC 2.5.1.49, 4.2.99.8, 4.2.99.10
   H2S + O-Acetyl-L-homoserine → Acetate + H+ + Homocysteine  (cytosol)

23. 5-Methyltetrahydrofolate:L-homocysteine S-methyltransferase, EC 2.1.1.13, 2.1.1.14
   5-Methyltetrahydrofolate + Homocysteine → L-Methionine + Tetrahydrofolate  (cytosol)

24. O-Succinyl-L-homoserine succinate-lyase (adding cysteine), EC 2.5.1.48, 4.2.99.9, 2.5.1.-
   H2S + O-Succinyl-L-homoserine → Succinate + H+ + Homocysteine  (cytosol)

25. L-Serine hydro-lyase (deaminating), EC 4.3.1.17
   L-Serine ⇌ H2O + Dehydroalanine  (cytosol)

26. Acetyl-CoA:L-homoserine O-acetyltransferase, EC 2.3.1.31
   Acetyl-CoA + L-Homoserine → CoA + O-Acetyl-L-homoserine  (cytosol)

27. O-Acetyl-L-homoserine acetate-lyase (adding methanethiol), EC 2.5.1.49
   H2S2O3 + O-Acetyl-L-homoserine + trdrd → Acetate + Sulfite + Homocysteine + trdox  (cytosol)

28. Succinyl-CoA:L-homoserine O-succinyltransferase, EC 2.3.1.46
   Succinyl-CoA + L-Homoserine → CoA + O-Succinyl-L-homoserine  (cytosol)

29. O-Succinyl-L-homoserine succinate-lyase (adding cysteine), EC 2.5.1.48, 4.2.99.9
   H2O + O-Succinyl-L-homoserine → NH3 + Succinate + H+ + 2-Oxobutyrate  (cytosol)

30. D-Cysteine sulfide-lyase (deaminating), EC 4.4.1.15
   H2O + D-Cysteine → NH3 + Pyruvate + H2S  (cytosol)

31. L-methionine:oxidized-thioredoxin S-oxidoreductase, EC 1.8.4.13, 1.8.4.14
   L-Methionine S-oxide + trdrd → H2O + L-Methionine + trdox  (cytosol)

32. L-cysteate bisulfite-lyase (deaminating), EC 4.4.1.25
   H2O + L-Cysteate → NH3 + Pyruvate + Sulfite  (cytosol)